Cell cycle organisation > mitosis and meiosis > chromatin condensation > condensin I complex
Erigeron canadensis, MapMan bin assignment (PLAZA 5.0)

Identifier: 13.3.1.2
Parent bin: Cell cycle organisation > mitosis and meiosis > chromatin condensation
Child terms with annotated genes: Cell cycle organisation > mitosis and meiosis > chromatin condensation > condensin I complex > component CAP-D2A (1); Cell cycle organisation > mitosis and meiosis > chromatin condensation > condensin I complex > component CAP-G (1); Cell cycle organisation > mitosis and meiosis > chromatin condensation > condensin I complex > component CAP-H (2)

Cell cycle organisation > mitosis and meiosis > chromatin condensation > condensin I complex > component CAP-D2A (1):
ECA236G3238

Cell cycle organisation > mitosis and meiosis > chromatin condensation > condensin I complex > component CAP-G (1):
- ECA238G2923

Cell cycle organisation > mitosis and meiosis > chromatin condensation > condensin I complex > component CAP-H (2):
ECA240G1119, ECA236G1051
